3,4-dihydroxybenzoate biosynthesis in Fusarium culmorum

Class: Aromatic compound metabolism. Proteins placed by automatic annotation (unreviewed entries).

Sub-pathway: 3,4-dihydroxybenzoate from 3-dehydroquinate
Step 1 of 2: 3-dehydroquinate dehydratase (EC 4.2.1.10). Genes: qutE (FCULG_00001105, A0A2T4GMY8)
  3-dehydroquinate = 3-dehydroshikimate + H2O [RHEA:21096]
